NAD(+) biosynthesis in Pluvianellus socialis

Class: Cofactor biosynthesis. Proteins placed by automatic annotation (unreviewed entries).

Sub-pathway: nicotinamide D-ribonucleotide from 5-phospho-alpha-D-ribose 1-diphosphate and nicotinamide
Step 1 of 1: nicotinamide phosphoribosyltransferase (EC 2.4.2.12). Genes: Nampt (PLUSOC_R03359, A0A7L3D2M8)
  beta-nicotinamide D-ribonucleotide + diphosphate = 5-phospho-alpha-D-ribose 1-diphosphate + nicotinamide + H(+) [RHEA:16149]

Sub-pathway: nicotinate D-ribonucleotide from nicotinate
Step 1 of 1: nicotinate phosphoribosyltransferase (EC 6.3.4.21). Genes: Naprt_0 (PLUSOC_R15203, A0A7L3D2V0), Naprt_1 (PLUSOC_R01282, A0A7L3DI50)
  5-phospho-alpha-D-ribose 1-diphosphate + nicotinate + ATP + H2O = nicotinate beta-D-ribonucleotide + ADP + phosphate + diphosphate [RHEA:36163]

Sub-pathway: deamido-NAD(+) from nicotinate D-ribonucleotide
Step 1 of 1: nicotinate-nucleotide adenylyltransferase (EC 2.7.7.18); nicotinamide-nucleotide adenylyltransferase (EC 2.7.7.1). Genes: Nmnat3 (PLUSOC_R04536, A0A7L3CWS8), Nmnat1 (PLUSOC_R08724, A0A7L3DMW0)
  nicotinate beta-D-ribonucleotide + ATP + H(+) = deamido-NAD(+) + diphosphate [RHEA:22860]
  beta-nicotinamide D-ribonucleotide + ATP + H(+) = diphosphate + NAD(+) [RHEA:21360]

Not placed at a step:
Other members. Genes: Nadsyn1 (PLUSOC_R13940, A0A7L3DCY1)
